Lelliottia_amnigena_S31_bc31_testmultiplegenomes (TheMEMOLab/SalmonMicrobialGenomeAtlas_SMGA): Purine metabolism
Organism: Lelliottia amnigena
81 reactions and 132 genes.
The model file names no subsystems; reactions are grouped by the subsystem or pathway that their identifiers have in BiGG, VMH, KEGG or MetaCyc, so a group may be only a fragment of its pathway.

reaction | equation | compartment | EC | gene rule | PMID
ATP diphosphohydrolase diphosphate forming | ATP + H2O => 2 H+ + Diphosphate + AMP | cytosol | 3.6.1.8 | Lelliottia_amnigena_S31_bc31__testmultiplegenomes.RAST.CDS.3690 or (Lelliottia_amnigena_S31_bc31__testmultiplegenomes.RAST.CDS.5804 or Lelliottia_amnigena_S31_bc31__testmultiplegenomes.RAST.CDS.5805) | -
ATP diphosphate lyase cyclizing 3 5 cyclic AMP forming | ATP => H+ + Diphosphate + CAMP | cytosol | 4.6.1.1 | Lelliottia_amnigena_S31_bc31__testmultiplegenomes.RAST.CDS.2491 | -
adenosine 3 5 phosphate 5 nucleotidohydrolase | H2O + CAMP <=> H+ + AMP | cytosol | 3.1.4.17, 3.1.4.53 | Lelliottia_amnigena_S31_bc31__testmultiplegenomes.RAST.CDS.3294 | -
P1 P4 bis5 adenosyl tetraphosphate nucleotidebisphosphohydrolase | H2O + P1,P4-Bis(5'-adenosyl) tetraphosphate => 2 ADP | cytosol | 3.6.1.41 | Lelliottia_amnigena_S31_bc31__testmultiplegenomes.RAST.CDS.1063 or Lelliottia_amnigena_S31_bc31__testmultiplegenomes.RAST.CDS.1062 | -
ATP AMP phosphotransferase | ATP + H+ + AMP <=> 2 ADP | cytosol | 2.7.4.3 | Lelliottia_amnigena_S31_bc31__testmultiplegenomes.RAST.CDS.466 | -
Urea amidohydrolase | H2O + 2 H+ + Urea => CO2 + 2 Ammonium | cytosol | 3.5.1.5 | (Lelliottia_amnigena_S31_bc31__testmultiplegenomes.RAST.CDS.3264 and (Lelliottia_amnigena_S31_bc31__testmultiplegenomes.RAST.CDS.3266 or Lelliottia_amnigena_S31_bc31__testmultiplegenomes.RAST.CDS.3265) and Lelliottia_amnigena_S31_bc31__testmultiplegenomes.RAST.CDS.3263 and (Lelliottia_amnigena_S31_bc31__testmultiplegenomes.RAST.CDS.3271 or Lelliottia_amnigena_S31_bc31__testmultiplegenomes.RAST.CDS.3272)) or ((Lelliottia_amnigena_S31_bc31__testmultiplegenomes.RAST.CDS.3268 or Lelliottia_amnigena_S31_bc31__testmultiplegenomes.RAST.CDS.3267) and Lelliottia_amnigena_S31_bc31__testmultiplegenomes.RAST.CDS.3269 and Lelliottia_amnigena_S31_bc31__testmultiplegenomes.RAST.CDS.3270) | -
ATP carbamate phosphotransferase | ATP + CO2 + Ammonium <=> 2 H+ + ADP + Carbamoyl phosphate | cytosol | 2.7.2.2 | Lelliottia_amnigena_S31_bc31__testmultiplegenomes.RAST.CDS.1349 | -
AMP phosphoribohydrolase | H2O + AMP <=> Adenine + Alpha-D-Ribose 5-phosphate | cytosol | 3.2.2.4 | Lelliottia_amnigena_S31_bc31__testmultiplegenomes.RAST.CDS.7437 or Lelliottia_amnigena_S31_bc31__testmultiplegenomes.RAST.CDS.7438 or Lelliottia_amnigena_S31_bc31__testmultiplegenomes.RAST.CDS.7436 | -
AMP diphosphate phospho D ribosyltransferase | Adenine + 5-Phospho-alpha-D-ribose 1-diphosphate => H+ + Diphosphate + AMP | cytosol | 2.4.2.7, 2.4.2.8 | Lelliottia_amnigena_S31_bc31__testmultiplegenomes.RAST.CDS.482 or Lelliottia_amnigena_S31_bc31__testmultiplegenomes.RAST.CDS.480 or Lelliottia_amnigena_S31_bc31__testmultiplegenomes.RAST.CDS.483 or Lelliottia_amnigena_S31_bc31__testmultiplegenomes.RAST.CDS.481 | -
Adenosine phosphate alpha D ribosyltransferase | Phosphate + Adenosine <=> Adenine + Alpha-D-Ribose 1-phosphate | cytosol | 2.4.2.1 | Lelliottia_amnigena_S31_bc31__testmultiplegenomes.RAST.CDS.4453 or Lelliottia_amnigena_S31_bc31__testmultiplegenomes.RAST.CDS.1177 | -
Deoxyadenosine orthophosphate ribosyltransferase | Phosphate + Deoxyadenosine <=> Adenine + 2-Deoxy-D-ribose 1-phosphate | cytosol | 2.4.2.1 | Lelliottia_amnigena_S31_bc31__testmultiplegenomes.RAST.CDS.4453 or Lelliottia_amnigena_S31_bc31__testmultiplegenomes.RAST.CDS.1177 | -
Deoxyguanosine orthophosphate ribosyltransferase | Phosphate + Deoxyguanosine <=> Guanine + 2-Deoxy-D-ribose 1-phosphate | cytosol | 2.4.2.1, 2.4.2.4 | Lelliottia_amnigena_S31_bc31__testmultiplegenomes.RAST.CDS.1177 or Lelliottia_amnigena_S31_bc31__testmultiplegenomes.RAST.CDS.4453 | -
Deoxyinosine orthophosphate ribosyltransferase | Phosphate + Deoxyinosine <=> Hypoxanthine + 2-Deoxy-D-ribose 1-phosphate | cytosol | 2.4.2.1, 2.4.2.4 | Lelliottia_amnigena_S31_bc31__testmultiplegenomes.RAST.CDS.1177 or Lelliottia_amnigena_S31_bc31__testmultiplegenomes.RAST.CDS.4453 | -
IMP diphosphate phospho D ribosyltransferase | 5-Phospho-alpha-D-ribose 1-diphosphate + Hypoxanthine => H+ + Diphosphate + IMP | cytosol | 2.4.2.8 | Lelliottia_amnigena_S31_bc31__testmultiplegenomes.RAST.CDS.910 | -
Inosine 5 monophosphate phosphohydrolase | H2O + IMP => Phosphate + Inosine | cytosol | 3.1.3.5, 3.1.3.99 | Lelliottia_amnigena_S31_bc31__testmultiplegenomes.RAST.CDS.3720 or (Lelliottia_amnigena_S31_bc31__testmultiplegenomes.RAST.CDS.5865 or Lelliottia_amnigena_S31_bc31__testmultiplegenomes.RAST.CDS.5864 or Lelliottia_amnigena_S31_bc31__testmultiplegenomes.RAST.CDS.454 or Lelliottia_amnigena_S31_bc31__testmultiplegenomes.RAST.CDS.5866 or Lelliottia_amnigena_S31_bc31__testmultiplegenomes.RAST.CDS.455 or Lelliottia_amnigena_S31_bc31__testmultiplegenomes.RAST.CDS.5863 or Lelliottia_amnigena_S31_bc31__testmultiplegenomes.RAST.CDS.458 or Lelliottia_amnigena_S31_bc31__testmultiplegenomes.RAST.CDS.456) or (Lelliottia_amnigena_S31_bc31__testmultiplegenomes.RAST.CDS.6750 or Lelliottia_amnigena_S31_bc31__testmultiplegenomes.RAST.CDS.3720 or Lelliottia_amnigena_S31_bc31__testmultiplegenomes.RAST.CDS.2459 or Lelliottia_amnigena_S31_bc31__testmultiplegenomes.RAST.CDS.2458) | -
ATP inosine 5 phosphotransferase | ATP + Inosine => H+ + ADP + IMP | cytosol | 2.7.1.73 | Lelliottia_amnigena_S31_bc31__testmultiplegenomes.RAST.CDS.463 or Lelliottia_amnigena_S31_bc31__testmultiplegenomes.RAST.CDS.464 | -
IMP 1 2 hydrolase decyclizing | H2O + IMP <=> 5-Formamido-1-(5-phospho-D-ribosyl)imidazole-4-carboxamide | cytosol | 2.1.2.3, 3.5.4.10 | Lelliottia_amnigena_S31_bc31__testmultiplegenomes.RAST.CDS.1743 or Lelliottia_amnigena_S31_bc31__testmultiplegenomes.RAST.CDS.1744 or Lelliottia_amnigena_S31_bc31__testmultiplegenomes.RAST.CDS.1742 | -
10 Formyltetrahydrofolate 5 phosphoribosyl 5 amino 4 imidazolecarboxamide formyltransferase | 10-Formyltetrahydrofolate + 5-Amino-1-(5-Phospho-D-ribosyl)imidazole-4-carboxamide <=> 5,6,7,8-Tetrahydrofolate + 5-Formamido-1-(5-phospho-D-ribosyl)imidazole-4-carboxamide | cytosol | 2.1.2.3 | Lelliottia_amnigena_S31_bc31__testmultiplegenomes.RAST.CDS.1743 or Lelliottia_amnigena_S31_bc31__testmultiplegenomes.RAST.CDS.1742 or Lelliottia_amnigena_S31_bc31__testmultiplegenomes.RAST.CDS.1744 | -
10 Formyltetrahydrofolate 5 phosphoribosylglycinamide formyltransferase | 10-Formyltetrahydrofolate + N1-(5-Phospho-D-ribosyl)glycinamide <=> H+ + 5,6,7,8-Tetrahydrofolate + N2-Formyl-N1-(5-phospho-D-ribosyl)glycinamide | cytosol | 2.1.2.2 | Lelliottia_amnigena_S31_bc31__testmultiplegenomes.RAST.CDS.6752 | -
5 Phosphoribosylformylglycinamide L glutamine amido ligase ADP forming | ATP + H2O + L-Glutamine + N2-Formyl-N1-(5-phospho-D-ribosyl)glycinamide => H+ + ADP + Phosphate + L-Glutamate + 2-(Formamido)-N1-(5-phospho-D-ribosyl)acetamidine | cytosol | 6.3.5.3 | (Lelliottia_amnigena_S31_bc31__testmultiplegenomes.RAST.CDS.6673 or Lelliottia_amnigena_S31_bc31__testmultiplegenomes.RAST.CDS.6674 or Lelliottia_amnigena_S31_bc31__testmultiplegenomes.RAST.CDS.6672 or Lelliottia_amnigena_S31_bc31__testmultiplegenomes.RAST.CDS.6675) and (Lelliottia_amnigena_S31_bc31__testmultiplegenomes.RAST.CDS.6674 or Lelliottia_amnigena_S31_bc31__testmultiplegenomes.RAST.CDS.6673 or Lelliottia_amnigena_S31_bc31__testmultiplegenomes.RAST.CDS.6675 or Lelliottia_amnigena_S31_bc31__testmultiplegenomes.RAST.CDS.6672) | -
2 Formamido N1 5 phosphoribosylacetamidine cyclo ligase ADP forming | ATP + 2-(Formamido)-N1-(5-phospho-D-ribosyl)acetamidine => H+ + ADP + Phosphate + 5-amino-1-(5-phospho-D-ribosyl)imidazole | cytosol | 6.3.3.1 | Lelliottia_amnigena_S31_bc31__testmultiplegenomes.RAST.CDS.6754 or Lelliottia_amnigena_S31_bc31__testmultiplegenomes.RAST.CDS.6753 | -
5 amino 1 5 phospho D ribosylimidazole carbon dioxide ligase ADP forming | ATP + Bicarbonate + 5-amino-1-(5-phospho-D-ribosyl)imidazole => H+ + ADP + Phosphate + 5-phosphoribosyl-5-carboxyaminoimidazole | cytosol | 6.3.4.18 | Lelliottia_amnigena_S31_bc31__testmultiplegenomes.RAST.CDS.404 or Lelliottia_amnigena_S31_bc31__testmultiplegenomes.RAST.CDS.403 or Lelliottia_amnigena_S31_bc31__testmultiplegenomes.RAST.CDS.405 | -
5 carboxyamino 1 5 phospho D ribosylimidazole carboxymutase | 5-phosphoribosyl-5-carboxyaminoimidazole <=> 5-amino-1-(5-phospho-D-ribosyl)imidazole-4-carboxylate | cytosol | 5.4.99.18 | Lelliottia_amnigena_S31_bc31__testmultiplegenomes.RAST.CDS.402 or Lelliottia_amnigena_S31_bc31__testmultiplegenomes.RAST.CDS.401 | -
1 5 Phosphoribosyl 5 amino 4 carboxyimidazole L aspartate ligase ADP forming | ATP + L-Aspartate + 5-amino-1-(5-phospho-D-ribosyl)imidazole-4-carboxylate => H+ + ADP + Phosphate + (S)-2-[5-Amino-1-(5-phospho-D-ribosyl)imidazole-4-carboxamido]succinate | cytosol | 6.3.2.6 | Lelliottia_amnigena_S31_bc31__testmultiplegenomes.RAST.CDS.6773 | -
1 5 Phosphoribosyl 5 amino 4 N succinocarboxamide imidazole AMP lyase | (S)-2-[5-Amino-1-(5-phospho-D-ribosyl)imidazole-4-carboxamido]succinate <=> H+ + Fumarate + 5-Amino-1-(5-Phospho-D-ribosyl)imidazole-4-carboxamide | cytosol | 4.3.2.2 | Lelliottia_amnigena_S31_bc31__testmultiplegenomes.RAST.CDS.4289 or Lelliottia_amnigena_S31_bc31__testmultiplegenomes.RAST.CDS.4290 | -
1 5 Phosphoribosyl 5 amino 4 imidazolecarboxamide pyrophosphate phosphoribosyltransferase | H+ + Diphosphate + 5-Amino-1-(5-Phospho-D-ribosyl)imidazole-4-carboxamide <=> 5-Phospho-alpha-D-ribose 1-diphosphate + 5a4icamide | cytosol | 2.4.2.7 | Lelliottia_amnigena_S31_bc31__testmultiplegenomes.RAST.CDS.481 or Lelliottia_amnigena_S31_bc31__testmultiplegenomes.RAST.CDS.483 or Lelliottia_amnigena_S31_bc31__testmultiplegenomes.RAST.CDS.480 or Lelliottia_amnigena_S31_bc31__testmultiplegenomes.RAST.CDS.482 | -
5 phosphoribosylamine diphosphate phospho alpha D ribosyltransferase glutamate amidating | H2O + L-Glutamine + 5-Phospho-alpha-D-ribose 1-diphosphate => H+ + Diphosphate + L-Glutamate + 5-Phospho-beta-D-ribosylamine | cytosol | 2.4.2.14 | Lelliottia_amnigena_S31_bc31__testmultiplegenomes.RAST.CDS.6948 or Lelliottia_amnigena_S31_bc31__testmultiplegenomes.RAST.CDS.6947 | -
5 Phospho D ribosylamine glycine ligase ADP forming | ATP + Glycine + 5-Phospho-beta-D-ribosylamine => H+ + ADP + Phosphate + N1-(5-Phospho-D-ribosyl)glycinamide | cytosol | 6.3.4.13 | Lelliottia_amnigena_S31_bc31__testmultiplegenomes.RAST.CDS.1745 or Lelliottia_amnigena_S31_bc31__testmultiplegenomes.RAST.CDS.1746 or Lelliottia_amnigena_S31_bc31__testmultiplegenomes.RAST.CDS.1747 | -
GMP diphosphate 5 phospho alpha D ribosyltransferase | 5-Phospho-alpha-D-ribose 1-diphosphate + Guanine => H+ + Diphosphate + GMP | cytosol | 2.4.2.22, 2.4.2.7, 2.4.2.8 | Lelliottia_amnigena_S31_bc31__testmultiplegenomes.RAST.CDS.910 or Lelliottia_amnigena_S31_bc31__testmultiplegenomes.RAST.CDS.745 | -
ATP GMP phosphotransferase | ATP + H+ + GMP <=> ADP + GDP | cytosol | 2.7.4.8 | Lelliottia_amnigena_S31_bc31__testmultiplegenomes.RAST.CDS.1992 | -
inosine 5 phosphate NADP plus oxidoreductase aminating | 2 H+ + NADPH + GMP => Ammonium + NADP+ + IMP | cytosol | 1.6.6.8, 1.7.1.7 | Lelliottia_amnigena_S31_bc31__testmultiplegenomes.RAST.CDS.951 | -
IMP NAD plus oxidoreductase | H2O + NAD+ + IMP <=> H+ + NADH + Xanthosine 5'-phosphate | cytosol | 1.1.1.205 | Lelliottia_amnigena_S31_bc31__testmultiplegenomes.RAST.CDS.6739 | -
Xanthosine 5 phosphate L glutamine amido ligase AMP forming | ATP + H2O + L-Glutamine + Xanthosine 5'-phosphate => 3 H+ + Diphosphate + AMP + L-Glutamate + GMP | cytosol | 6.3.5.2 | (Lelliottia_amnigena_S31_bc31__testmultiplegenomes.RAST.CDS.6741 or Lelliottia_amnigena_S31_bc31__testmultiplegenomes.RAST.CDS.6740) or (Lelliottia_amnigena_S31_bc31__testmultiplegenomes.RAST.CDS.6741 or Lelliottia_amnigena_S31_bc31__testmultiplegenomes.RAST.CDS.6740) | -
Guanosine 5 monophosphate phosphohydrolase | H2O + GMP => Phosphate + Guanosine | cytosol | 3.1.3.5 | Lelliottia_amnigena_S31_bc31__testmultiplegenomes.RAST.CDS.3720 or (Lelliottia_amnigena_S31_bc31__testmultiplegenomes.RAST.CDS.5866 or Lelliottia_amnigena_S31_bc31__testmultiplegenomes.RAST.CDS.454 or Lelliottia_amnigena_S31_bc31__testmultiplegenomes.RAST.CDS.5865 or Lelliottia_amnigena_S31_bc31__testmultiplegenomes.RAST.CDS.5864 or Lelliottia_amnigena_S31_bc31__testmultiplegenomes.RAST.CDS.456 or Lelliottia_amnigena_S31_bc31__testmultiplegenomes.RAST.CDS.458 or Lelliottia_amnigena_S31_bc31__testmultiplegenomes.RAST.CDS.455 or Lelliottia_amnigena_S31_bc31__testmultiplegenomes.RAST.CDS.5863) or (Lelliottia_amnigena_S31_bc31__testmultiplegenomes.RAST.CDS.2459 or Lelliottia_amnigena_S31_bc31__testmultiplegenomes.RAST.CDS.2458 or Lelliottia_amnigena_S31_bc31__testmultiplegenomes.RAST.CDS.6750 or Lelliottia_amnigena_S31_bc31__testmultiplegenomes.RAST.CDS.3720) | -
ATP guanosine 5 phosphotransferase | ATP + Guanosine => H+ + ADP + GMP | cytosol | 2.7.1.73 | Lelliottia_amnigena_S31_bc31__testmultiplegenomes.RAST.CDS.464 or Lelliottia_amnigena_S31_bc31__testmultiplegenomes.RAST.CDS.463 | -
guanosine phosphate alpha D ribosyltransferase | Phosphate + Guanosine <=> Alpha-D-Ribose 1-phosphate + Guanine | cytosol | 2.4.2.1, 2.4.2.15 | Lelliottia_amnigena_S31_bc31__testmultiplegenomes.RAST.CDS.4453 or Lelliottia_amnigena_S31_bc31__testmultiplegenomes.RAST.CDS.1177 | -
Guanine aminohydrolase | H2O + H+ + Guanine => Ammonium + Xanthine | cytosol | 3.5.4.3 | Lelliottia_amnigena_S31_bc31__testmultiplegenomes.RAST.CDS.2627 or Lelliottia_amnigena_S31_bc31__testmultiplegenomes.RAST.CDS.2629 or Lelliottia_amnigena_S31_bc31__testmultiplegenomes.RAST.CDS.2628 | -
XMP pyrophosphate phosphoribosyltransferase | 5-Phospho-alpha-D-ribose 1-diphosphate + Xanthine => H+ + Diphosphate + Xanthosine 5'-phosphate | cytosol | 2.4.2.22, 2.4.2.8 | Lelliottia_amnigena_S31_bc31__testmultiplegenomes.RAST.CDS.745 | -
Xanthosine 5 phosphate phosphohydrolase | H2O + Xanthosine 5'-phosphate => Phosphate + Xanthosine | cytosol | 3.1.3.5 | Lelliottia_amnigena_S31_bc31__testmultiplegenomes.RAST.CDS.3720 or (Lelliottia_amnigena_S31_bc31__testmultiplegenomes.RAST.CDS.454 or Lelliottia_amnigena_S31_bc31__testmultiplegenomes.RAST.CDS.5865 or Lelliottia_amnigena_S31_bc31__testmultiplegenomes.RAST.CDS.5864 or Lelliottia_amnigena_S31_bc31__testmultiplegenomes.RAST.CDS.5866 or Lelliottia_amnigena_S31_bc31__testmultiplegenomes.RAST.CDS.458 or Lelliottia_amnigena_S31_bc31__testmultiplegenomes.RAST.CDS.455 or Lelliottia_amnigena_S31_bc31__testmultiplegenomes.RAST.CDS.5863 or Lelliottia_amnigena_S31_bc31__testmultiplegenomes.RAST.CDS.456) or (Lelliottia_amnigena_S31_bc31__testmultiplegenomes.RAST.CDS.6750 or Lelliottia_amnigena_S31_bc31__testmultiplegenomes.RAST.CDS.3720 or Lelliottia_amnigena_S31_bc31__testmultiplegenomes.RAST.CDS.2459 or Lelliottia_amnigena_S31_bc31__testmultiplegenomes.RAST.CDS.2458) | -
Xanthosine orthophosphate ribosyltransferase | Phosphate + Xanthosine <=> Alpha-D-Ribose 1-phosphate + Xanthine | cytosol | 2.4.2.-, 2.4.2.1 | Lelliottia_amnigena_S31_bc31__testmultiplegenomes.RAST.CDS.1177 or Lelliottia_amnigena_S31_bc31__testmultiplegenomes.RAST.CDS.4453 | -
inosine phosphate alpha D ribosyltransferase | Phosphate + Inosine <=> Alpha-D-Ribose 1-phosphate + Hypoxanthine | cytosol | 2.4.2.1, 2.4.2.15 | Lelliottia_amnigena_S31_bc31__testmultiplegenomes.RAST.CDS.4453 or Lelliottia_amnigena_S31_bc31__testmultiplegenomes.RAST.CDS.1177 | -
IMP L aspartate ligase GDP forming | GTP + L-Aspartate + IMP => 2 H+ + Phosphate + GDP + N6-(1,2-Dicarboxyethyl)-AMP | cytosol | 6.3.4.4 | Lelliottia_amnigena_S31_bc31__testmultiplegenomes.RAST.CDS.1503 | -
N6 1 2 dicarboxyethylAMP AMP lyase fumarate forming | N6-(1,2-Dicarboxyethyl)-AMP <=> AMP + Fumarate | cytosol | 4.3.2.2 | (Lelliottia_amnigena_S31_bc31__testmultiplegenomes.RAST.CDS.4289 or Lelliottia_amnigena_S31_bc31__testmultiplegenomes.RAST.CDS.4290) or (Lelliottia_amnigena_S31_bc31__testmultiplegenomes.RAST.CDS.4290 or Lelliottia_amnigena_S31_bc31__testmultiplegenomes.RAST.CDS.4289) | -
Adenosine 5 monophosphate phosphohydrolase | H2O + AMP => Phosphate + Adenosine | cytosol | 3.1.3.5 | Lelliottia_amnigena_S31_bc31__testmultiplegenomes.RAST.CDS.101 or Lelliottia_amnigena_S31_bc31__testmultiplegenomes.RAST.CDS.2787 or Lelliottia_amnigena_S31_bc31__testmultiplegenomes.RAST.CDS.3720 or (Lelliottia_amnigena_S31_bc31__testmultiplegenomes.RAST.CDS.458 or Lelliottia_amnigena_S31_bc31__testmultiplegenomes.RAST.CDS.455 or Lelliottia_amnigena_S31_bc31__testmultiplegenomes.RAST.CDS.5863 or Lelliottia_amnigena_S31_bc31__testmultiplegenomes.RAST.CDS.456 or Lelliottia_amnigena_S31_bc31__testmultiplegenomes.RAST.CDS.454 or Lelliottia_amnigena_S31_bc31__testmultiplegenomes.RAST.CDS.5865 or Lelliottia_amnigena_S31_bc31__testmultiplegenomes.RAST.CDS.5864 or Lelliottia_amnigena_S31_bc31__testmultiplegenomes.RAST.CDS.5866) | -
Adenosine aminohydrolase | H2O + H+ + Adenosine => Ammonium + Inosine | cytosol | 3.5.4.4 | Lelliottia_amnigena_S31_bc31__testmultiplegenomes.RAST.CDS.3863 or Lelliottia_amnigena_S31_bc31__testmultiplegenomes.RAST.CDS.3864 | -
GDP phosphohydrolase | H2O + GDP => 2 H+ + Phosphate + GMP | cytosol | 3.6.1.42, 3.6.1.5, 3.6.1.6 | Lelliottia_amnigena_S31_bc31__testmultiplegenomes.RAST.CDS.1921 or Lelliottia_amnigena_S31_bc31__testmultiplegenomes.RAST.CDS.1922 | -
ATP GDP phosphotransferase | ATP + GDP <=> ADP + GTP | cytosol | 2.7.4.6 | Lelliottia_amnigena_S31_bc31__testmultiplegenomes.RAST.CDS.6725 or Lelliottia_amnigena_S31_bc31__testmultiplegenomes.RAST.CDS.6724 | -
GTP phosphohydrolase | H2O + GTP => H+ + Phosphate + GDP | cytosol | 3.6.1.15, 3.6.1.5, 3.6.5.1 | Lelliottia_amnigena_S31_bc31__testmultiplegenomes.RAST.CDS.1529 or Lelliottia_amnigena_S31_bc31__testmultiplegenomes.RAST.CDS.1530 | -
GTP diphosphohydrolase diphosphate forming | H2O + GTP => 2 H+ + Diphosphate + GMP | cytosol | 3.6.1.19, 3.6.1.8 | Lelliottia_amnigena_S31_bc31__testmultiplegenomes.RAST.CDS.3690 | -
ATP GTP 3 diphosphotransferase | ATP + GTP => 2 H+ + AMP + Guanosine 3'-diphosphate 5'-triphosphate | cytosol | 2.7.6.5 | (Lelliottia_amnigena_S31_bc31__testmultiplegenomes.RAST.CDS.3689 or Lelliottia_amnigena_S31_bc31__testmultiplegenomes.RAST.CDS.3688) or (Lelliottia_amnigena_S31_bc31__testmultiplegenomes.RAST.CDS.1994 or Lelliottia_amnigena_S31_bc31__testmultiplegenomes.RAST.CDS.1995 or Lelliottia_amnigena_S31_bc31__testmultiplegenomes.RAST.CDS.1996) | -
guanosine 3 diphosphate 5 triphosphate 5 phosphohydrolase | H2O + Guanosine 3'-diphosphate 5'-triphosphate => H+ + Phosphate + Guanosine 3',5'-bis(diphosphate) | cytosol | 3.6.1.11, 3.6.1.40 | Lelliottia_amnigena_S31_bc31__testmultiplegenomes.RAST.CDS.2458 or Lelliottia_amnigena_S31_bc31__testmultiplegenomes.RAST.CDS.2459 | -
guanosine 3 5 bisdiphosphate 3 diphosphohydrolase | H2O + Guanosine 3',5'-bis(diphosphate) => Diphosphate + GDP | cytosol | 3.1.7.2 | Lelliottia_amnigena_S31_bc31__testmultiplegenomes.RAST.CDS.1996 or Lelliottia_amnigena_S31_bc31__testmultiplegenomes.RAST.CDS.1995 or Lelliottia_amnigena_S31_bc31__testmultiplegenomes.RAST.CDS.1994 | -
GTP pyruvate 2 O phosphotransferase | Pyruvate + GTP => H+ + Phosphoenolpyruvate + GDP | cytosol | 2.7.1.40 | Lelliottia_amnigena_S31_bc31__testmultiplegenomes.RAST.CDS.7779 or Lelliottia_amnigena_S31_bc31__testmultiplegenomes.RAST.CDS.3968 | -
dATP pyruvate 2 O phosphotransferase | Pyruvate + DATP <=> H+ + Phosphoenolpyruvate + DADP | cytosol | 2.7.1.40 | Lelliottia_amnigena_S31_bc31__testmultiplegenomes.RAST.CDS.3968 or Lelliottia_amnigena_S31_bc31__testmultiplegenomes.RAST.CDS.7779 | -
ATP dADP phosphotransferase | ATP + DADP <=> ADP + DATP | cytosol | 2.7.4.6 | Lelliottia_amnigena_S31_bc31__testmultiplegenomes.RAST.CDS.6724 or Lelliottia_amnigena_S31_bc31__testmultiplegenomes.RAST.CDS.6725 | -
ATP dAMP phosphotransferase | ATP + H+ + DAMP <=> ADP + DADP | cytosol | 2.7.4.11, 2.7.4.3 | Lelliottia_amnigena_S31_bc31__testmultiplegenomes.RAST.CDS.466 | -
dGTP pyruvate 2 O phosphotransferase | Pyruvate + DGTP <=> H+ + Phosphoenolpyruvate + DGDP | cytosol | 2.7.1.40 | Lelliottia_amnigena_S31_bc31__testmultiplegenomes.RAST.CDS.3968 or Lelliottia_amnigena_S31_bc31__testmultiplegenomes.RAST.CDS.7779 | -
ATP dGDP phosphotransferase | ATP + DGDP <=> ADP + DGTP | cytosol | 2.7.4.6 | Lelliottia_amnigena_S31_bc31__testmultiplegenomes.RAST.CDS.6725 or Lelliottia_amnigena_S31_bc31__testmultiplegenomes.RAST.CDS.6724 | -
2 Deoxyguanosine 5 triphosphate diphosphohydrolase | H2O + DGTP => 2 H+ + Diphosphate + DGMP | cytosol | 3.6.1.-, 3.6.1.19 | Lelliottia_amnigena_S31_bc31__testmultiplegenomes.RAST.CDS.3690 | -
2 Deoxyguanosine 5 monophosphate phosphohydrolase | H2O + DGMP => Phosphate + Deoxyguanosine | cytosol | 3.1.3.5 | (Lelliottia_amnigena_S31_bc31__testmultiplegenomes.RAST.CDS.6750 or Lelliottia_amnigena_S31_bc31__testmultiplegenomes.RAST.CDS.3720 or Lelliottia_amnigena_S31_bc31__testmultiplegenomes.RAST.CDS.2459 or Lelliottia_amnigena_S31_bc31__testmultiplegenomes.RAST.CDS.2458) or Lelliottia_amnigena_S31_bc31__testmultiplegenomes.RAST.CDS.3720 or (Lelliottia_amnigena_S31_bc31__testmultiplegenomes.RAST.CDS.458 or Lelliottia_amnigena_S31_bc31__testmultiplegenomes.RAST.CDS.5863 or Lelliottia_amnigena_S31_bc31__testmultiplegenomes.RAST.CDS.455 or Lelliottia_amnigena_S31_bc31__testmultiplegenomes.RAST.CDS.456 or Lelliottia_amnigena_S31_bc31__testmultiplegenomes.RAST.CDS.454 or Lelliottia_amnigena_S31_bc31__testmultiplegenomes.RAST.CDS.5864 or Lelliottia_amnigena_S31_bc31__testmultiplegenomes.RAST.CDS.5865 or Lelliottia_amnigena_S31_bc31__testmultiplegenomes.RAST.CDS.5866) | -
dGTP triphosphohydrolase | H2O + DGTP <=> Inorganic triphosphate + Deoxyguanosine | cytosol | 3.1.5.1 | Lelliottia_amnigena_S31_bc31__testmultiplegenomes.RAST.CDS.868 or Lelliottia_amnigena_S31_bc31__testmultiplegenomes.RAST.CDS.869 | -
ATP dGMP phosphotransferase | ATP + H+ + DGMP <=> ADP + DGDP | cytosol | 2.7.4.12, 2.7.4.8 | Lelliottia_amnigena_S31_bc31__testmultiplegenomes.RAST.CDS.1992 | -
ATP sulfate adenylyltransferase | ATP + Sulfate <=> Diphosphate + Adenosine 5'-phosphosulfate | cytosol | 2.7.7.4 | Lelliottia_amnigena_S31_bc31__testmultiplegenomes.RAST.CDS.3709 or Lelliottia_amnigena_S31_bc31__testmultiplegenomes.RAST.CDS.3710 | -
ATP adenylylsulfate 3 phosphotransferase | ATP + Adenosine 5'-phosphosulfate => H+ + ADP + 3'-Phosphoadenylyl sulfate | cytosol | 2.7.1.25 | Lelliottia_amnigena_S31_bc31__testmultiplegenomes.RAST.CDS.3711 | -
ADP ribose ribophosphohydrolase | H2O + ADPribose => 2 H+ + AMP + Alpha-D-Ribose 5-phosphate | cytosol | 3.6.1.-, 3.6.1.13, 3.6.1.21 | Lelliottia_amnigena_S31_bc31__testmultiplegenomes.RAST.CDS.3292 | -
2 Deoxyadenosine 5 monophosphate phosphohydrolase | H2O + DAMP => Phosphate + Deoxyadenosine | cytosol | 3.1.3.5 | (Lelliottia_amnigena_S31_bc31__testmultiplegenomes.RAST.CDS.454 or Lelliottia_amnigena_S31_bc31__testmultiplegenomes.RAST.CDS.5865 or Lelliottia_amnigena_S31_bc31__testmultiplegenomes.RAST.CDS.5864 or Lelliottia_amnigena_S31_bc31__testmultiplegenomes.RAST.CDS.5866 or Lelliottia_amnigena_S31_bc31__testmultiplegenomes.RAST.CDS.458 or Lelliottia_amnigena_S31_bc31__testmultiplegenomes.RAST.CDS.455 or Lelliottia_amnigena_S31_bc31__testmultiplegenomes.RAST.CDS.5863 or Lelliottia_amnigena_S31_bc31__testmultiplegenomes.RAST.CDS.456) or Lelliottia_amnigena_S31_bc31__testmultiplegenomes.RAST.CDS.3720 or (Lelliottia_amnigena_S31_bc31__testmultiplegenomes.RAST.CDS.6750 or Lelliottia_amnigena_S31_bc31__testmultiplegenomes.RAST.CDS.3720 or Lelliottia_amnigena_S31_bc31__testmultiplegenomes.RAST.CDS.2459 or Lelliottia_amnigena_S31_bc31__testmultiplegenomes.RAST.CDS.2458) | -
Deoxyadenosine aminohydrolase | H2O + H+ + Deoxyadenosine => Ammonium + Deoxyinosine | cytosol | 3.5.4.4 | Lelliottia_amnigena_S31_bc31__testmultiplegenomes.RAST.CDS.3863 or Lelliottia_amnigena_S31_bc31__testmultiplegenomes.RAST.CDS.3864 | -
XTP pyrophosphohydrolase | H2O + XTP => 2 H+ + Diphosphate + Xanthosine 5'-phosphate | cytosol | 3.6.1.-, 3.6.1.19, 3.6.1.66 | Lelliottia_amnigena_S31_bc31__testmultiplegenomes.RAST.CDS.3480 | -
ATP dIDP phosphotransferase | ATP + DIDP; 2'-deoxyinosine-5'-diphosphate(3-) <=> ADP + DITP(4-) | cytosol | 2.7.4.6 | Lelliottia_amnigena_S31_bc31__testmultiplegenomes.RAST.CDS.6725 or Lelliottia_amnigena_S31_bc31__testmultiplegenomes.RAST.CDS.6724 | -
2 Deoxyinosine 5 triphosphate pyrophosphohydrolase | H2O + DITP(4-) => 2 H+ + Diphosphate + DIMP C10H12N4O7P | cytosol | 3.6.1.-, 3.6.1.19 | Lelliottia_amnigena_S31_bc31__testmultiplegenomes.RAST.CDS.3480 | -
2 3 Cyclic AMP 3 nucleotidohydrolase | H2O + 2',3'-Cyclic AMP => H+ + 3 AMP | cytosol | 3.1.4.16 | Lelliottia_amnigena_S31_bc31__testmultiplegenomes.RAST.CDS.1452 | -
2 3 Cyclic GMP 3 nucleotidohydrolase | H2O + 2',3'-Cyclic GMP => H+ + Guanosine 3 phosphate | cytosol | 3.1.4.16 | Lelliottia_amnigena_S31_bc31__testmultiplegenomes.RAST.CDS.1452 | -
5 hydroxyisourate amidohydrolase | H2O + 5-Hydroxyisourate => H+ + 5hxudidzcba | cytosol | 3.5.2.17 | Lelliottia_amnigena_S31_bc31__testmultiplegenomes.RAST.CDS.2046 | -
R06605 | 5hxudidzcba => CO2 + alltn_R | cytosol | - | unknown gene | -
2 Deoxyadenosine 5 diphosphate oxidized thioredoxin 2 oxidoreductase | ADP + Reduced thioredoxin => H2O + DADP + Oxidized thioredoxin | cytosol | 1.17.4.1 | ((Lelliottia_amnigena_S31_bc31__testmultiplegenomes.RAST.CDS.6340 or Lelliottia_amnigena_S31_bc31__testmultiplegenomes.RAST.CDS.6394 or Lelliottia_amnigena_S31_bc31__testmultiplegenomes.RAST.CDS.6392 or Lelliottia_amnigena_S31_bc31__testmultiplegenomes.RAST.CDS.6338 or Lelliottia_amnigena_S31_bc31__testmultiplegenomes.RAST.CDS.6393 or Lelliottia_amnigena_S31_bc31__testmultiplegenomes.RAST.CDS.6342 or Lelliottia_amnigena_S31_bc31__testmultiplegenomes.RAST.CDS.6390 or Lelliottia_amnigena_S31_bc31__testmultiplegenomes.RAST.CDS.6395 or Lelliottia_amnigena_S31_bc31__testmultiplegenomes.RAST.CDS.6341 or Lelliottia_amnigena_S31_bc31__testmultiplegenomes.RAST.CDS.6343 or Lelliottia_amnigena_S31_bc31__testmultiplegenomes.RAST.CDS.6339 or Lelliottia_amnigena_S31_bc31__testmultiplegenomes.RAST.CDS.6391) and (Lelliottia_amnigena_S31_bc31__testmultiplegenomes.RAST.CDS.6346 or Lelliottia_amnigena_S31_bc31__testmultiplegenomes.RAST.CDS.6345 or Lelliottia_amnigena_S31_bc31__testmultiplegenomes.RAST.CDS.6388 or Lelliottia_amnigena_S31_bc31__testmultiplegenomes.RAST.CDS.6389) and (Lelliottia_amnigena_S31_bc31__testmultiplegenomes.RAST.CDS.6337 or Lelliottia_amnigena_S31_bc31__testmultiplegenomes.RAST.CDS.6396)) or (Lelliottia_amnigena_S31_bc31__testmultiplegenomes.RAST.CDS.7048 or Lelliottia_amnigena_S31_bc31__testmultiplegenomes.RAST.CDS.7049) or (Lelliottia_amnigena_S31_bc31__testmultiplegenomes.RAST.CDS.7051 or Lelliottia_amnigena_S31_bc31__testmultiplegenomes.RAST.CDS.7052 or Lelliottia_amnigena_S31_bc31__testmultiplegenomes.RAST.CDS.7050) | -
2 Deoxyadenosine 5 triphosphate oxydized thioredoxin 2 oxidoreductase | ATP + Reduced thioredoxin => H2O + DATP + Oxidized thioredoxin | cytosol | 1.17.4.2 | Lelliottia_amnigena_S31_bc31__testmultiplegenomes.RAST.CDS.1385 or Lelliottia_amnigena_S31_bc31__testmultiplegenomes.RAST.CDS.1386 or Lelliottia_amnigena_S31_bc31__testmultiplegenomes.RAST.CDS.1384 or Lelliottia_amnigena_S31_bc31__testmultiplegenomes.RAST.CDS.1383 | -
2 Deoxyguanosine 5 diphosphate oxidized thioredoxin 2 oxidoreductase | GDP + Reduced thioredoxin => H2O + DGDP + Oxidized thioredoxin | cytosol | 1.17.4.1 | ((Lelliottia_amnigena_S31_bc31__testmultiplegenomes.RAST.CDS.6395 or Lelliottia_amnigena_S31_bc31__testmultiplegenomes.RAST.CDS.6390 or Lelliottia_amnigena_S31_bc31__testmultiplegenomes.RAST.CDS.6391 or Lelliottia_amnigena_S31_bc31__testmultiplegenomes.RAST.CDS.6341 or Lelliottia_amnigena_S31_bc31__testmultiplegenomes.RAST.CDS.6343 or Lelliottia_amnigena_S31_bc31__testmultiplegenomes.RAST.CDS.6339 or Lelliottia_amnigena_S31_bc31__testmultiplegenomes.RAST.CDS.6340 or Lelliottia_amnigena_S31_bc31__testmultiplegenomes.RAST.CDS.6338 or Lelliottia_amnigena_S31_bc31__testmultiplegenomes.RAST.CDS.6393 or Lelliottia_amnigena_S31_bc31__testmultiplegenomes.RAST.CDS.6342 or Lelliottia_amnigena_S31_bc31__testmultiplegenomes.RAST.CDS.6394 or Lelliottia_amnigena_S31_bc31__testmultiplegenomes.RAST.CDS.6392) and (Lelliottia_amnigena_S31_bc31__testmultiplegenomes.RAST.CDS.6389 or Lelliottia_amnigena_S31_bc31__testmultiplegenomes.RAST.CDS.6388 or Lelliottia_amnigena_S31_bc31__testmultiplegenomes.RAST.CDS.6346 or Lelliottia_amnigena_S31_bc31__testmultiplegenomes.RAST.CDS.6345) and (Lelliottia_amnigena_S31_bc31__testmultiplegenomes.RAST.CDS.6396 or Lelliottia_amnigena_S31_bc31__testmultiplegenomes.RAST.CDS.6337)) or Lelliottia_amnigena_S31_bc31__testmultiplegenomes.RAST.CDS.2463 or (Lelliottia_amnigena_S31_bc31__testmultiplegenomes.RAST.CDS.7049 or Lelliottia_amnigena_S31_bc31__testmultiplegenomes.RAST.CDS.7048) or (Lelliottia_amnigena_S31_bc31__testmultiplegenomes.RAST.CDS.7052 or Lelliottia_amnigena_S31_bc31__testmultiplegenomes.RAST.CDS.7050 or Lelliottia_amnigena_S31_bc31__testmultiplegenomes.RAST.CDS.7051) | -
2 Deoxyguanosine 5 triphosphate oxydized thioredoxin 2 oxidoreductase | GTP + Reduced thioredoxin => H2O + DGTP + Oxidized thioredoxin | cytosol | 1.17.4.2 | Lelliottia_amnigena_S31_bc31__testmultiplegenomes.RAST.CDS.1383 or Lelliottia_amnigena_S31_bc31__testmultiplegenomes.RAST.CDS.1386 or Lelliottia_amnigena_S31_bc31__testmultiplegenomes.RAST.CDS.1384 or Lelliottia_amnigena_S31_bc31__testmultiplegenomes.RAST.CDS.1385 | -
ITP phosphohydrolase | H2O + ITP => H+ + Phosphate + IDP | cytosol | 3.6.1.-, 3.6.1.15, 3.6.1.5 | Lelliottia_amnigena_S31_bc31__testmultiplegenomes.RAST.CDS.1151 or Lelliottia_amnigena_S31_bc31__testmultiplegenomes.RAST.CDS.1152 | -
ATP IDP phosphotransferase | ATP + IDP <=> ADP + ITP | cytosol | 2.7.4.6 | Lelliottia_amnigena_S31_bc31__testmultiplegenomes.RAST.CDS.6724 or Lelliottia_amnigena_S31_bc31__testmultiplegenomes.RAST.CDS.6725 | -
Inosine 5 triphosphate pyrophosphohydrolase | H2O + ITP => 2 H+ + Diphosphate + IMP | cytosol | 3.6.1.-, 3.6.1.19, 3.6.1.8 | Lelliottia_amnigena_S31_bc31__testmultiplegenomes.RAST.CDS.3480 | -

Genes: Lelliottia_amnigena_S31_bc31__testmultiplegenomes.RAST.CDS.3690, Lelliottia_amnigena_S31_bc31__testmultiplegenomes.RAST.CDS.5804, Lelliottia_amnigena_S31_bc31__testmultiplegenomes.RAST.CDS.5805, Lelliottia_amnigena_S31_bc31__testmultiplegenomes.RAST.CDS.2491, Lelliottia_amnigena_S31_bc31__testmultiplegenomes.RAST.CDS.1063, Lelliottia_amnigena_S31_bc31__testmultiplegenomes.RAST.CDS.1062, Lelliottia_amnigena_S31_bc31__testmultiplegenomes.RAST.CDS.466, Lelliottia_amnigena_S31_bc31__testmultiplegenomes.RAST.CDS.3264, Lelliottia_amnigena_S31_bc31__testmultiplegenomes.RAST.CDS.3266, Lelliottia_amnigena_S31_bc31__testmultiplegenomes.RAST.CDS.3265, Lelliottia_amnigena_S31_bc31__testmultiplegenomes.RAST.CDS.3263, Lelliottia_amnigena_S31_bc31__testmultiplegenomes.RAST.CDS.3271, Lelliottia_amnigena_S31_bc31__testmultiplegenomes.RAST.CDS.3272, Lelliottia_amnigena_S31_bc31__testmultiplegenomes.RAST.CDS.3268, Lelliottia_amnigena_S31_bc31__testmultiplegenomes.RAST.CDS.3267, Lelliottia_amnigena_S31_bc31__testmultiplegenomes.RAST.CDS.3269, Lelliottia_amnigena_S31_bc31__testmultiplegenomes.RAST.CDS.3270, Lelliottia_amnigena_S31_bc31__testmultiplegenomes.RAST.CDS.1349, Lelliottia_amnigena_S31_bc31__testmultiplegenomes.RAST.CDS.7437, Lelliottia_amnigena_S31_bc31__testmultiplegenomes.RAST.CDS.7438, Lelliottia_amnigena_S31_bc31__testmultiplegenomes.RAST.CDS.7436, Lelliottia_amnigena_S31_bc31__testmultiplegenomes.RAST.CDS.101, Lelliottia_amnigena_S31_bc31__testmultiplegenomes.RAST.CDS.2787, Lelliottia_amnigena_S31_bc31__testmultiplegenomes.RAST.CDS.3720, Lelliottia_amnigena_S31_bc31__testmultiplegenomes.RAST.CDS.458, Lelliottia_amnigena_S31_bc31__testmultiplegenomes.RAST.CDS.455, Lelliottia_amnigena_S31_bc31__testmultiplegenomes.RAST.CDS.5863, Lelliottia_amnigena_S31_bc31__testmultiplegenomes.RAST.CDS.456, Lelliottia_amnigena_S31_bc31__testmultiplegenomes.RAST.CDS.454, Lelliottia_amnigena_S31_bc31__testmultiplegenomes.RAST.CDS.5865, Lelliottia_amnigena_S31_bc31__testmultiplegenomes.RAST.CDS.5864, Lelliottia_amnigena_S31_bc31__testmultiplegenomes.RAST.CDS.5866, Lelliottia_amnigena_S31_bc31__testmultiplegenomes.RAST.CDS.482, Lelliottia_amnigena_S31_bc31__testmultiplegenomes.RAST.CDS.480, Lelliottia_amnigena_S31_bc31__testmultiplegenomes.RAST.CDS.483, Lelliottia_amnigena_S31_bc31__testmultiplegenomes.RAST.CDS.481, Lelliottia_amnigena_S31_bc31__testmultiplegenomes.RAST.CDS.3294, Lelliottia_amnigena_S31_bc31__testmultiplegenomes.RAST.CDS.1921, Lelliottia_amnigena_S31_bc31__testmultiplegenomes.RAST.CDS.1922, Lelliottia_amnigena_S31_bc31__testmultiplegenomes.RAST.CDS.6725, Lelliottia_amnigena_S31_bc31__testmultiplegenomes.RAST.CDS.6724, Lelliottia_amnigena_S31_bc31__testmultiplegenomes.RAST.CDS.1992, Lelliottia_amnigena_S31_bc31__testmultiplegenomes.RAST.CDS.1529, Lelliottia_amnigena_S31_bc31__testmultiplegenomes.RAST.CDS.1530, Lelliottia_amnigena_S31_bc31__testmultiplegenomes.RAST.CDS.1996, Lelliottia_amnigena_S31_bc31__testmultiplegenomes.RAST.CDS.1995, Lelliottia_amnigena_S31_bc31__testmultiplegenomes.RAST.CDS.1994, Lelliottia_amnigena_S31_bc31__testmultiplegenomes.RAST.CDS.3689, Lelliottia_amnigena_S31_bc31__testmultiplegenomes.RAST.CDS.3688, Lelliottia_amnigena_S31_bc31__testmultiplegenomes.RAST.CDS.7779, Lelliottia_amnigena_S31_bc31__testmultiplegenomes.RAST.CDS.3968, Lelliottia_amnigena_S31_bc31__testmultiplegenomes.RAST.CDS.3711, Lelliottia_amnigena_S31_bc31__testmultiplegenomes.RAST.CDS.3709, Lelliottia_amnigena_S31_bc31__testmultiplegenomes.RAST.CDS.3710, Lelliottia_amnigena_S31_bc31__testmultiplegenomes.RAST.CDS.1151, Lelliottia_amnigena_S31_bc31__testmultiplegenomes.RAST.CDS.1152, Lelliottia_amnigena_S31_bc31__testmultiplegenomes.RAST.CDS.3480, Lelliottia_amnigena_S31_bc31__testmultiplegenomes.RAST.CDS.3292, Lelliottia_amnigena_S31_bc31__testmultiplegenomes.RAST.CDS.6948, Lelliottia_amnigena_S31_bc31__testmultiplegenomes.RAST.CDS.6947, Lelliottia_amnigena_S31_bc31__testmultiplegenomes.RAST.CDS.4289, Lelliottia_amnigena_S31_bc31__testmultiplegenomes.RAST.CDS.4290, Lelliottia_amnigena_S31_bc31__testmultiplegenomes.RAST.CDS.6750, Lelliottia_amnigena_S31_bc31__testmultiplegenomes.RAST.CDS.2459, Lelliottia_amnigena_S31_bc31__testmultiplegenomes.RAST.CDS.2458, Lelliottia_amnigena_S31_bc31__testmultiplegenomes.RAST.CDS.1743, Lelliottia_amnigena_S31_bc31__testmultiplegenomes.RAST.CDS.1744, Lelliottia_amnigena_S31_bc31__testmultiplegenomes.RAST.CDS.1742, Lelliottia_amnigena_S31_bc31__testmultiplegenomes.RAST.CDS.6739, Lelliottia_amnigena_S31_bc31__testmultiplegenomes.RAST.CDS.463, Lelliottia_amnigena_S31_bc31__testmultiplegenomes.RAST.CDS.464, Lelliottia_amnigena_S31_bc31__testmultiplegenomes.RAST.CDS.910, Lelliottia_amnigena_S31_bc31__testmultiplegenomes.RAST.CDS.951, Lelliottia_amnigena_S31_bc31__testmultiplegenomes.RAST.CDS.1503, Lelliottia_amnigena_S31_bc31__testmultiplegenomes.RAST.CDS.745, Lelliottia_amnigena_S31_bc31__testmultiplegenomes.RAST.CDS.6741, Lelliottia_amnigena_S31_bc31__testmultiplegenomes.RAST.CDS.6740, Lelliottia_amnigena_S31_bc31__testmultiplegenomes.RAST.CDS.3863, Lelliottia_amnigena_S31_bc31__testmultiplegenomes.RAST.CDS.3864, Lelliottia_amnigena_S31_bc31__testmultiplegenomes.RAST.CDS.4453, Lelliottia_amnigena_S31_bc31__testmultiplegenomes.RAST.CDS.1177, Lelliottia_amnigena_S31_bc31__testmultiplegenomes.RAST.CDS.2627, Lelliottia_amnigena_S31_bc31__testmultiplegenomes.RAST.CDS.2629, Lelliottia_amnigena_S31_bc31__testmultiplegenomes.RAST.CDS.2628, Lelliottia_amnigena_S31_bc31__testmultiplegenomes.RAST.CDS.868, Lelliottia_amnigena_S31_bc31__testmultiplegenomes.RAST.CDS.869, Lelliottia_amnigena_S31_bc31__testmultiplegenomes.RAST.CDS.1452, Lelliottia_amnigena_S31_bc31__testmultiplegenomes.RAST.CDS.1745, Lelliottia_amnigena_S31_bc31__testmultiplegenomes.RAST.CDS.1746, Lelliottia_amnigena_S31_bc31__testmultiplegenomes.RAST.CDS.1747, Lelliottia_amnigena_S31_bc31__testmultiplegenomes.RAST.CDS.6754, Lelliottia_amnigena_S31_bc31__testmultiplegenomes.RAST.CDS.6753, Lelliottia_amnigena_S31_bc31__testmultiplegenomes.RAST.CDS.6752, Lelliottia_amnigena_S31_bc31__testmultiplegenomes.RAST.CDS.6673, Lelliottia_amnigena_S31_bc31__testmultiplegenomes.RAST.CDS.6674, Lelliottia_amnigena_S31_bc31__testmultiplegenomes.RAST.CDS.6672, Lelliottia_amnigena_S31_bc31__testmultiplegenomes.RAST.CDS.6675, Lelliottia_amnigena_S31_bc31__testmultiplegenomes.RAST.CDS.6773, Lelliottia_amnigena_S31_bc31__testmultiplegenomes.RAST.CDS.2046, Lelliottia_amnigena_S31_bc31__testmultiplegenomes.RAST.CDS.404, Lelliottia_amnigena_S31_bc31__testmultiplegenomes.RAST.CDS.403, Lelliottia_amnigena_S31_bc31__testmultiplegenomes.RAST.CDS.405, Lelliottia_amnigena_S31_bc31__testmultiplegenomes.RAST.CDS.402, Lelliottia_amnigena_S31_bc31__testmultiplegenomes.RAST.CDS.401, Lelliottia_amnigena_S31_bc31__testmultiplegenomes.RAST.CDS.6340, Lelliottia_amnigena_S31_bc31__testmultiplegenomes.RAST.CDS.6394, Lelliottia_amnigena_S31_bc31__testmultiplegenomes.RAST.CDS.6392, Lelliottia_amnigena_S31_bc31__testmultiplegenomes.RAST.CDS.6338, Lelliottia_amnigena_S31_bc31__testmultiplegenomes.RAST.CDS.6393, Lelliottia_amnigena_S31_bc31__testmultiplegenomes.RAST.CDS.6342, Lelliottia_amnigena_S31_bc31__testmultiplegenomes.RAST.CDS.6390, Lelliottia_amnigena_S31_bc31__testmultiplegenomes.RAST.CDS.6395, Lelliottia_amnigena_S31_bc31__testmultiplegenomes.RAST.CDS.6341, Lelliottia_amnigena_S31_bc31__testmultiplegenomes.RAST.CDS.6343, Lelliottia_amnigena_S31_bc31__testmultiplegenomes.RAST.CDS.6339, Lelliottia_amnigena_S31_bc31__testmultiplegenomes.RAST.CDS.6391, Lelliottia_amnigena_S31_bc31__testmultiplegenomes.RAST.CDS.6346, Lelliottia_amnigena_S31_bc31__testmultiplegenomes.RAST.CDS.6345, Lelliottia_amnigena_S31_bc31__testmultiplegenomes.RAST.CDS.6388, Lelliottia_amnigena_S31_bc31__testmultiplegenomes.RAST.CDS.6389, Lelliottia_amnigena_S31_bc31__testmultiplegenomes.RAST.CDS.6337, Lelliottia_amnigena_S31_bc31__testmultiplegenomes.RAST.CDS.6396, Lelliottia_amnigena_S31_bc31__testmultiplegenomes.RAST.CDS.7048, Lelliottia_amnigena_S31_bc31__testmultiplegenomes.RAST.CDS.7049, Lelliottia_amnigena_S31_bc31__testmultiplegenomes.RAST.CDS.7051, Lelliottia_amnigena_S31_bc31__testmultiplegenomes.RAST.CDS.7052, Lelliottia_amnigena_S31_bc31__testmultiplegenomes.RAST.CDS.7050, Lelliottia_amnigena_S31_bc31__testmultiplegenomes.RAST.CDS.1385, Lelliottia_amnigena_S31_bc31__testmultiplegenomes.RAST.CDS.1386, Lelliottia_amnigena_S31_bc31__testmultiplegenomes.RAST.CDS.1384, Lelliottia_amnigena_S31_bc31__testmultiplegenomes.RAST.CDS.1383, Lelliottia_amnigena_S31_bc31__testmultiplegenomes.RAST.CDS.2463